AGORA2 Paraprevotella xylaniphila YIT 11841: Glycine, serine, alanine, and threonine metabolism
Organism: Paraprevotella xylaniphila YIT 11841
13 reactions and 14 genes.
Reactions are grouped by the subsystem they have in other AGORA2 strains.

1. aspartate kinase, irreversible
   L-aspartate + ATP → 4-Phospho-L-aspartate + ADP  (cytoplasm)
   Genes: 762982.3.1728.peg or 762982.3.208.peg

2. aspartate-semialdehyde dehydrogenase, EC 1.2.1.11
   L-Aspartate 4-semialdehyde + NADP+ + phosphate ⇌ 4-Phospho-L-aspartate + H+ + NADPH  (cytoplasm)
   Genes: 762982.3.2168_2.peg

3. choline dehydrogenase, EC 1.1.1.-, 1.1.1.1
   Choline + NAD+ → betaine aldehyde + H+ + NADH  (cytoplasm)
   Genes: g.3278.peg.1417

4. homoserine dehydrogenase (NADH), EC 1.1.1.3
   L-homoserine + NAD+ ⇌ L-Aspartate 4-semialdehyde + H+ + NADH  (cytoplasm)
   Genes: 762982.3.208_1.peg

5. homoserine dehydrogenase (NADPH), EC 1.1.1.3
   L-homoserine + NADP+ ⇌ L-Aspartate 4-semialdehyde + H+ + NADPH  (cytoplasm)
   Genes: 762982.3.208.peg

6. homoserine kinase, EC 2.7.1.39
   ATP + L-homoserine → ADP + H+ + O-phosphonato-L-homoserine(2-)  (cytoplasm)
   Genes: 762982.3.209_7.peg

7. Threonine Synthase, EC 4.2.3.1
   H2O + O-phosphonato-L-homoserine(2-) → phosphate + L-threonine  (cytoplasm)
   Genes: 762982.3.210.peg

8. L-Threonine Deaminase, EC 4.3.1.19
   L-threonine → 2-Oxobutanoate + Ammonium  (cytoplasm)
   Genes: 762982.3.661_1.peg

9. 3-Phospho-D-glycerateNAD+ 2-oxidoreductase, EC 1.1.1.95
   3-Phospho-D-glycerate + NAD+ ⇌ 3-phosphonatooxypyruvate(3-) + H+ + NADH  (cytoplasm)
   Genes: 762982.3.2513.peg or 762982.3.701.peg

10. Phosphoserine Transaminase, EC 2.6.1.52
   3-phosphonatooxypyruvate(3-) + L-glutamate → 2-Oxoglutarate + O-Phospho-L-serine  (cytoplasm)
   Genes: 762982.3.2512_2.peg

11. Phosphoserine Phosphatase (L-Serine), EC 3.1.3.3
   H2O + O-Phospho-L-serine → phosphate + L-serine  (cytoplasm)
   Genes: 762982.3.646_4.peg

12. Glycine Hydroxymethyltransferase, Reversible, EC 2.1.2.1
   L-serine + 5,6,7,8-Tetrahydrofolate ⇌ Glycine + H2O + 5,10-Methylenetetrahydrofolate  (cytoplasm)
   Genes: 762982.3.2568.peg

13. glycine C-acetyltransferase, EC 2.3.1.29
   Acetyl-CoA + Glycine ⇌ L-2-amino-3-oxobutanoic acid + CoA  (cytoplasm)
   Genes: 762982.3.2524_5.peg